Organism: Vibrio comitans NBRC 102076. Proteins placed by automatic annotation (unreviewed entries).

Sub-pathway: 1,4-dihydroxy-2-naphthoate from chorismate
Step 1 of 7: isochorismate synthase (EC 5.4.4.2). Genes: menF (VCO01S_32450, A0A4Y3ISF8)
  chorismate = isochorismate [RHEA:18985]
Step 2 of 7: 2-succinyl-5-enolpyruvyl-6-hydroxy-3-cyclohexene-1-carboxylic-acid synthase (EC 2.2.1.9). Genes: menD (VCO01S_32460, A0A4Y3IRD1)
  isochorismate + 2-oxoglutarate + H(+) = 5-enolpyruvoyl-6-hydroxy-2-succinyl-cyclohex-3-ene-1-carboxylate + CO2 [RHEA:25593]
Step 3 of 7: 2-succinyl-6-hydroxy-2,4-cyclohexadiene-1-carboxylate synthase (EC 4.2.99.20). Genes: menH (VCO01S_32470, A0A4Y3IT42)
  5-enolpyruvoyl-6-hydroxy-2-succinyl-cyclohex-3-ene-1-carboxylate = (1R,6R)-6-hydroxy-2-succinyl-cyclohexa-2,4-diene-1-carboxylate + pyruvate [RHEA:25597]
Step 4 of 7: o-succinylbenzoate synthase (EC 4.2.1.113). Genes: menC (VCO01S_32480, A0A4Y3ISM7)
  (1R,6R)-6-hydroxy-2-succinyl-cyclohexa-2,4-diene-1-carboxylate = 2-succinylbenzoate + H2O [RHEA:10196]
Step 6 of 7: 1,4-dihydroxy-2-naphthoyl-CoA synthase (EC 4.1.3.36). Genes: menB (VCO01S_02330, A0A4Y3IJW3)
  2-succinylbenzoyl-CoA + H(+) = 1,4-dihydroxy-2-naphthoyl-CoA + H2O [RHEA:26562]

Pathway: 1,4-dihydroxy-2-naphthoate biosynthesis (quinol/quinone metabolism) in Vibrio comitans NBRC 102076.
